# Amino sugar and nucleotide sugar metabolism - Tateyamaria sp. SN3-11
KEGG pathway tate00520
Organism: Tateyamaria sp. SN3-11 (Prokaryotes > Bacteria > Alphaproteobacteria > Tateyamaria)
Derived from the reference map by orthology, which does not show that the pathway is active here.
Only part of this genome's gene assignments is listed here.
Class: Metabolism > Glycan biosynthesis and metabolism

[UDP-MurNAc biosynthesis, Fru-6P => UDP-MurNAc (module M00995, complete in this genome)]
1. D-Fructose 6-phosphate => D-Glucosamine 6-phosphate. L-Glutamine + D-Fructose 6-phosphate <=> L-Glutamate + D-Glucosamine 6-phosphate (R00768, EC 2.6.1.16). Catalysed by glutamine---fructose-6-phosphate transaminase (isomerizing): glmS (ACMHLQ_20640).
2. D-Glucosamine 6-phosphate <=> alpha-D-Glucosamine 1-phosphate. Reaction R02060.
3. alpha-D-Glucosamine 1-phosphate => N-Acetyl-alpha-D-glucosamine 1-phosphate. Acetyl-CoA + alpha-D-Glucosamine 1-phosphate <=> CoA + N-Acetyl-alpha-D-glucosamine 1-phosphate (R05332, EC 2.3.1.157). Catalysed by bifunctional UDP-N-acetylglucosamine pyrophosphorylase / glucosamine-1-phosphate N-acetyltransferase: glmU (ACMHLQ_20645).
4. N-Acetyl-alpha-D-glucosamine 1-phosphate => UDP-N-acetyl-alpha-D-glucosamine. UTP + N-Acetyl-alpha-D-glucosamine 1-phosphate <=> Diphosphate + UDP-N-acetyl-alpha-D-glucosamine (R00416, EC 2.7.7.23). Catalysed by bifunctional UDP-N-acetylglucosamine pyrophosphorylase / glucosamine-1-phosphate N-acetyltransferase: glmU.
5. UDP-N-acetyl-alpha-D-glucosamine => UDP-N-acetyl-3-(1-carboxyvinyl)-D-glucosamine. Phosphoenolpyruvate + UDP-N-acetyl-alpha-D-glucosamine <=> UDP-N-acetyl-3-(1-carboxyvinyl)-D-glucosamine + Orthophosphate (R00660, EC 2.5.1.7). Catalysed by UDP-N-acetylglucosamine 1-carboxyvinyltransferase: murA (ACMHLQ_08495).
6. UDP-N-acetyl-3-(1-carboxyvinyl)-D-glucosamine => UDP-N-acetylmuramate. Reaction R03191 or R03192.

[Further reactions]
- D-Glucose 1-phosphate <=> UDP-glucose. UTP + D-Glucose 1-phosphate <=> Diphosphate + UDP-glucose (R00289, EC 2.7.7.9). Catalysed by UTP--glucose-1-phosphate uridylyltransferase: galU (ACMHLQ_12785).
- UDP-glucose <=> UDP-alpha-D-galactose (R00291, EC 5.1.3.2). Catalysed by UDP-glucose 4-epimerase: galE (ACMHLQ_12790).
- Chitobiose => N-Acetyl-D-glucosamine. Chitobiose + H2O <=> 2 N-Acetyl-D-glucosamine (R00022, EC 3.2.1.52). Catalysed by beta-N-acetylhexosaminidase: nagZ (ACMHLQ_21445).
- alpha-D-Glucose 6-phosphate <=> beta-D-Fructose 6-phosphate (R02740, EC 5.3.1.9). Catalysed by glucose-6-phosphate isomerase: pgi (ACMHLQ_22055).
- alpha-D-Glucose 6-phosphate <=> D-Fructose 6-phosphate (R13199, EC 5.3.1.9). Catalysed by glucose-6-phosphate isomerase: pgi.

[Modules complete in this genome]
- UDP-Glc biosynthesis, Glc => UDP-Glc (M00549)
- UDP-GlcNAc biosynthesis, prokaryotes, Fru-6P => UDP-GlcNAc (M00909)
- UDP-MurNAc biosynthesis, Fru-6P => UDP-MurNAc (M00995)
